A KEGG organism pathway
Organism: Pengzhenrongella sicca (Prokaryotes > Bacteria > Actinomycetota > Pengzhenrongella)
Genes are placed on KEGG's reference pathway by orthology. The organism may not use every step.

[Genes]
  nth (J4E96_18355): endonuclease III [K10773; EC 3.2.2.-, 4.2.99.18]
  J4E96_01985: uracil-DNA glycosylase [K03648; EC 3.2.2.27]
  J4E96_18110: A/G-specific adenine glycosylase [K03575; EC 3.2.2.31]
  J4E96_07060: DNA-3-methyladenine glycosylase [K03652; EC 3.2.2.21]
  J4E96_06310: Fpg/Nei family DNA glycosylase [K10563; EC 3.2.2.23, 4.2.99.18]
  mutM (J4E96_14985): bifunctional DNA-formamidopyrimidine glycosylase/DNA-(apurinic or apyrimidinic site) lyase [K10563; EC 3.2.2.23, 4.2.99.18]
  J4E96_06460: Fpg/Nei family DNA glycosylase [K05522; EC 3.2.2.-, 4.2.99.18]
  J4E96_01010: DNA-3-methyladenine glycosylase 2 family protein [K13529; EC 3.2.2.21]
  J4E96_00250: DNA-3-methyladenine glycosylase I [K01246; EC 3.2.2.20]
  J4E96_00685: exodeoxyribonuclease III [K01142; EC 3.1.11.2]
  J4E96_02895: endonuclease/exonuclease/phosphatase family protein [K01142; EC 3.1.11.2]
  polA (J4E96_09430): DNA polymerase I [K02335; EC 2.7.7.7]
  ligA (J4E96_15385): NAD-dependent DNA ligase LigA [K01972; EC 6.5.1.2]

This pathway is Base excision repair - Pengzhenrongella sicca.
KEGG pathway psic03410
Class: Genetic Information Processing > Replication and repair
